Organism: Solanum tuberosum
Source: MapMan bin assignment (PLAZA 5.0)

Dodecenoyl-CoA isomerase (3):
LOC102579860, LOC102592584, LOC102584122

Acyl-CoA thioesterase (4):
- LOC102595992 (uncharacterized LOC102595992)
- LOC102596320 (uncharacterized LOC102596320)
- LOC102593733 (uncharacterized LOC102593733)
- PGSC0003DMG400007750

MapMan bin: Lipid metabolism > lipid degradation > fatty acid degradation > auxiliary degradation activities
Identifier: 5.7.3.5
Parent bin: Lipid metabolism > lipid degradation > fatty acid degradation
Child terms with annotated genes: Lipid metabolism > lipid degradation > fatty acid degradation > auxiliary degradation activities > dodecenoyl-CoA isomerase (3); Lipid metabolism > lipid degradation > fatty acid degradation > auxiliary degradation activities > acyl-CoA thioesterase (4)
